Pyrimidine biosynthesis in Brevibacillus brevis NBRC 100599

Genome GCF_000010165.1 (Bacilli); 9 of 10 orthologous groups present.

- PyrB, Asparta (COG0540; Hte carbamoyltransferase, catalytic subunit): BBR47_RS18915 (WP_015892036.1, 313 aa)
- AllB, Dihydroorotase (COG0044; EC 3.5.2.3): BBR47_RS12680 (WP_231850588.1, 355 aa), BBR47_RS16310 (WP_015891527.1, 461 aa), BBR47_RS18910 (WP_015892035.1, 426 aa)
  (S)-dihydroorotate + H2O = N-carbamoyl-L-aspartate + H(+)
- PyrD, Dihydroorotate dehydrogenase (COG0167; EC 1.3.5.2): BBR47_RS16315 (WP_015891528.1, 425 aa), BBR47_RS19500 (WP_041749528.1, 647 aa), BBR47_RS24680 (WP_015893166.1, 363 aa)
  (S)-dihydroorotate + a quinone = orotate + a quinol
- PyrE, Orotate phosphoribosyltransferase (COG0461; EC 2.4.2.10): BBR47_RS18890 (WP_041749519.1, 212 aa)
  orotidine 5'-phosphate + diphosphate = orotate + 5-phospho-alpha-D-ribose 1-diphosphate
- PyrF, Orotidine-5'-phosphate decarboxylase (COG0284; EC 4.1.1.23): BBR47_RS18895 (WP_015892032.1, 245 aa)
  orotidine 5'-phosphate + H(+) = UMP + CO2
- Adk, Adenylate kinase (COG0563; EC 2.7.4.3): BBR47_RS01455 (WP_012683997.1, 214 aa)
  AMP + ATP = 2 ADP
- PyrH, Uridylate kinase (COG0528; EC 2.7.4.22): BBR47_RS17310 (WP_007719254.1, 240 aa)
  UMP + ATP = UDP + ADP
- Ndk, Nucleoside diphosphate kinase (COG0105; EC 2.7.4.6): BBR47_RS12605 (WP_007716560.1, 147 aa)
  (1) a ribonucleoside 5'-diphosphate + ATP = a ribonucleoside 5'-triphosphate + ADP. (2) a 2'-deoxyribonucleoside 5'-diphosphate + ATP = a 2'-deoxyribonucleoside 5'-triphosphate + ADP
- PyrG, CTP synthase (UTP-ammonia lyase) (COG0504; EC 6.3.4.2): BBR47_RS27460 (WP_015893660.1, 531 aa)
  UTP + L-glutamine + ATP + H2O = CTP + L-glutamate + ADP + phosphate + 2 H(+)
Not found in this genome: PyrC (COG0418)
